# Glycolysis / Gluconeogenesis - Plantibacter sp. PA-3-X8
KEGG pathway plap00010
Organism: Plantibacter sp. PA-3-X8 (Prokaryotes > Bacteria > Actinomycetota > Plantibacter)
Derived from the reference map by orthology, which does not show that the pathway is active here.
Only part of this genome's gene assignments is listed here.
Class: Metabolism > Carbohydrate metabolism

Glycolysis (Embden-Meyerhof pathway), glucose => pyruvate (module M00001, complete in this genome):
(1) alpha-D-Glucose => alpha-D-Glucose 6-phosphate. ATP + alpha-D-Glucose <=> ADP + alpha-D-Glucose 6-phosphate (R01786, EC 2.7.1.2). Catalysed by glucokinase: EAO79_06475, EAO79_12915; glucokinase: EAO79_01720, EAO79_09745, EAO79_14655. Alternatively: Polyphosphate + alpha-D-Glucose <=> Polyphosphate + alpha-D-Glucose 6-phosphate (R02189, EC 2.7.1.63). Catalysed by polyphosphate glucokinase: EAO79_13410.
(2) alpha-D-Glucose 6-phosphate <=> D-Fructose 6-phosphate (R13199, EC 5.3.1.9). Catalysed by glucose-6-phosphate isomerase: EAO79_14155.
(3) D-Fructose 6-phosphate => D-Fructose 1,6-bisphosphate. ATP + D-Fructose 6-phosphate <=> ADP + D-Fructose 1,6-bisphosphate (R00756, EC 2.7.1.11). Catalysed by ATP-dependent phosphofructokinase / diphosphate-dependent phosphofructokinase: EAO79_15765.
(4) D-Fructose 1,6-bisphosphate <=> Glycerone phosphate + D-Glyceraldehyde 3-phosphate (R01068, EC 4.1.2.13). Catalysed by fructose-bisphosphate aldolase, class II: EAO79_01730, EAO79_10925, EAO79_17340.
(5) Glycerone phosphate <=> D-Glyceraldehyde 3-phosphate. D-Glyceraldehyde 3-phosphate <=> Glycerone phosphate (R01015, EC 5.3.1.1). Catalysed by triosephosphate isomerase (TIM): EAO79_00930, EAO79_14125.
(6) D-Glyceraldehyde 3-phosphate <=> 3-Phospho-D-glyceroyl phosphate. D-Glyceraldehyde 3-phosphate + Orthophosphate + NAD+ <=> 3-Phospho-D-glyceroyl phosphate + NADH + H+ (R01061, EC 1.2.1.12). Catalysed by glyceraldehyde 3-phosphate dehydrogenase (phosphorylating): gap (EAO79_14115).
(7) 3-Phospho-D-glyceroyl phosphate <=> 3-Phospho-D-glycerate. ATP + 3-Phospho-D-glycerate <=> ADP + 3-Phospho-D-glyceroyl phosphate (R01512, EC 2.7.2.3). Catalysed by phosphoglycerate kinase: EAO79_14120.
(8) 3-Phospho-D-glycerate <=> 2-Phospho-D-glycerate. 2-Phospho-D-glycerate <=> 3-Phospho-D-glycerate (R01518, EC 5.4.2.11). Catalysed by 2,3-bisphosphoglycerate-dependent phosphoglycerate mutase: EAO79_10005.
(9) 2-Phospho-D-glycerate <=> Phosphoenolpyruvate. 2-Phospho-D-glycerate <=> Phosphoenolpyruvate + H2O (R00658, EC 4.2.1.11). Catalysed by enolase 1/2/3: EAO79_10715.
(10) Phosphoenolpyruvate => Pyruvate. ATP + Pyruvate <=> ADP + Phosphoenolpyruvate (R00200, EC 2.7.1.40). Catalysed by pyruvate kinase: pyk (EAO79_14025).

Gluconeogenesis, oxaloacetate => fructose-6P (module M00003, complete in this genome):
(1) Oxaloacetate => Phosphoenolpyruvate. GTP + Oxaloacetate <=> GDP + Phosphoenolpyruvate + CO2 (R00431, EC 4.1.1.32). Catalysed by phosphoenolpyruvate carboxykinase (GTP): EAO79_17220. Alternatively: ITP + Oxaloacetate <=> IDP + Phosphoenolpyruvate + CO2 (R00726, EC 4.1.1.32). Catalysed by phosphoenolpyruvate carboxykinase (GTP): EAO79_17220.
(2) Phosphoenolpyruvate <=> 2-Phospho-D-glycerate. Reaction R00658 (EAO79_10715), as in step 9 of module M00001.
(3) 2-Phospho-D-glycerate <=> 3-Phospho-D-glycerate. Reaction R01518 (EAO79_10005), as in step 8 of module M00001.
(4) 3-Phospho-D-glycerate <=> 3-Phospho-D-glyceroyl phosphate. Reaction R01512 (EAO79_14120), as in step 7 of module M00001.
(5) 3-Phospho-D-glyceroyl phosphate <=> D-Glyceraldehyde 3-phosphate. Reaction R01061 (gap), as in step 6 of module M00001.
(6) D-Glyceraldehyde 3-phosphate <=> Glycerone phosphate. Reaction R01015 (EAO79_00930, EAO79_14125), as in step 5 of module M00001.
(7) Glycerone phosphate + D-Glyceraldehyde 3-phosphate <=> D-Fructose 1,6-bisphosphate. Reaction R01068 (EAO79_01730, EAO79_10925, EAO79_17340), as in step 4 of module M00001.
(8) D-Fructose 1,6-bisphosphate => D-Fructose 6-phosphate. D-Fructose 1,6-bisphosphate + H2O <=> D-Fructose 6-phosphate + Orthophosphate (R00762, EC 3.1.3.11). Catalysed by fructose-1,6-bisphosphatase II: EAO79_10930, glpX (EAO79_10935).

Pyruvate oxidation, pyruvate => acetyl-CoA (module M00307, complete in this genome):
(1) Pyruvate + Thiamin diphosphate => 2-(alpha-Hydroxyethyl)thiamine diphosphate. Pyruvate + Thiamin diphosphate <=> 2-(alpha-Hydroxyethyl)thiamine diphosphate + CO2 (R00014, EC 1.2.4.1). Catalysed by pyruvate dehydrogenase E1 component: aceE (EAO79_12950).
(2) 2-(alpha-Hydroxyethyl)thiamine diphosphate + Enzyme N6-(lipoyl)lysine <=> [Dihydrolipoyllysine-residue acetyltransferase] S-acetyldihydrolipoyllysine + Thiamin diphosphate (R03270, EC 1.2.4.1). Catalysed by pyruvate dehydrogenase E1 component: aceE.
(3) [Dihydrolipoyllysine-residue acetyltransferase] S-acetyldihydrolipoyllysine <=> Acetyl-CoA + Enzyme N6-(dihydrolipoyl)lysine. Acetyl-CoA + Enzyme N6-(dihydrolipoyl)lysine <=> CoA + [Dihydrolipoyllysine-residue acetyltransferase] S-acetyldihydrolipoyllysine (R02569, EC 2.3.1.12). Catalysed by pyruvate dehydrogenase E2 component (dihydrolipoyllysine-residue acetyltransferase): EAO79_13460.
* Alternative to steps 1-3: Pyruvate => Acetyl-CoA. Pyruvate + CoA + NAD+ <=> Acetyl-CoA + CO2 + NADH + H+ (R00209, EC 1.2.1.104). Catalysed by pyruvate dehydrogenase E1 component: aceE; dihydrolipoyl dehydrogenase: lpdA (EAO79_13465); pyruvate dehydrogenase E2 component (dihydrolipoyllysine-residue acetyltransferase): EAO79_13460.
(4) Enzyme N6-(dihydrolipoyl)lysine <=> Enzyme N6-(lipoyl)lysine. Enzyme N6-(dihydrolipoyl)lysine + NAD+ <=> Enzyme N6-(lipoyl)lysine + NADH + H+ (R07618, EC 1.8.1.4). Catalysed by dihydrolipoyl dehydrogenase: lpdA.

Further reactions:
* alpha-D-Glucose <=> beta-D-Glucose (R01602, EC 5.1.3.3). Catalysed by aldose 1-epimerase: EAO79_10325, EAO79_13370.
* beta-D-Glucose => beta-D-Glucose 6-phosphate. ATP + beta-D-Glucose <=> ADP + beta-D-Glucose 6-phosphate (R01600, EC 2.7.1.2). Catalysed by glucokinase: EAO79_06475, EAO79_12915; glucokinase: EAO79_01720, EAO79_09745, EAO79_14655.
* beta-D-Glucose => beta-D-Glucose 6-phosphate. Polyphosphate + beta-D-Glucose <=> Polyphosphate + beta-D-Glucose 6-phosphate (R02187, EC 2.7.1.63). Catalysed by polyphosphate glucokinase: EAO79_13410.
* alpha-D-Glucose 6-phosphate <=> beta-D-Glucose 6-phosphate (R02739, EC 5.3.1.9). Catalysed by glucose-6-phosphate isomerase: EAO79_14155.
* alpha-D-Glucose 6-phosphate <=> beta-D-Fructose 6-phosphate (R02740, EC 5.3.1.9). Catalysed by glucose-6-phosphate isomerase: EAO79_14155.
* D-Fructose 6-phosphate <=> D-Fructose 1,6-bisphosphate. Diphosphate + D-Fructose 6-phosphate <=> Orthophosphate + D-Fructose 1,6-bisphosphate (R00764, EC 2.7.1.90). Catalysed by ATP-dependent phosphofructokinase / diphosphate-dependent phosphofructokinase: EAO79_15765.
* Acetate => Acetyl-CoA. ATP + Acetate + CoA <=> AMP + Diphosphate + Acetyl-CoA (R00235, EC 6.2.1.1). Catalysed by acetyl-CoA synthetase: acs (EAO79_07580), acs (EAO79_18260).
* Acetaldehyde <=> Acetate. Acetaldehyde + NAD+ + H2O <=> Acetate + NADH + H+ (R00710, EC 1.2.1.3). Catalysed by aldehyde dehydrogenase (NAD+): EAO79_10695, EAO79_15825.
* Acetaldehyde <=> Acetate. Acetaldehyde + NADP+ + H2O <=> Acetate + NADPH + H+ (R00711, EC 1.2.1.-). Catalysed by aldehyde dehydrogenase: EAO79_15785.
* (S)-Lactate <=> Pyruvate. (S)-Lactate + NAD+ <=> Pyruvate + NADH + H+ (R00703, EC 1.1.1.27). Catalysed by L-lactate dehydrogenase: EAO79_02345.
* Ethanol <=> Acetaldehyde. Ethanol + NADP+ <=> Acetaldehyde + NADPH + H+ (R00746, EC 1.1.1.2). Catalysed by alcohol dehydrogenase (NADP+): EAO79_05260, EAO79_14850.
* Ethanol <=> Acetaldehyde. Ethanol + NAD+ <=> Acetaldehyde + NADH + H+ (R00754, EC 1.1.1.1). Catalysed by alcohol dehydrogenase, propanol-preferring: EAO79_05180, EAO79_07755.
* D-Glucose 1-phosphate => alpha-D-Glucose. D-Glucose 1-phosphate + H2O <=> alpha-D-Glucose + Orthophosphate (R00947, EC 3.1.3.10). Catalysed by glucose-1-phosphatase: EAO79_06170, EAO79_16160.
* D-Glucose 1-phosphate <=> alpha-D-Glucose 6-phosphate (R00959, EC 5.4.2.2). Catalysed by phosphoglucomutase: EAO79_01905.

Modules complete in this genome:
* Glycolysis, core module involving three-carbon compounds (M00002)
* Gluconeogenesis, oxaloacetate => fructose-6P (M00003)
* Glycolysis (Embden-Meyerhof pathway), glucose => pyruvate (M00001)
* Pyruvate oxidation, pyruvate => acetyl-CoA (M00307)
